Pyridoxal 5'-phosphate biosynthesis in Alicyclobacillus tolerans

Class: Cofactor biosynthesis. Proteins placed by automatic annotation (unreviewed entries).

Member: pyridoxal 5'-phosphate synthase (glutamine hydrolyzing) (EC 4.3.3.6). Genes: pdxS (SAMN05443507_108132, A0A1M6PTF9)
  aldehydo-D-ribose 5-phosphate + D-glyceraldehyde 3-phosphate + L-glutamine = pyridoxal 5'-phosphate + L-glutamate + phosphate + 3 H2O + H(+) [RHEA:31507]
Member: pyridoxal 5'-phosphate synthase (glutamine hydrolyzing) (EC 4.3.3.6); glutaminase (EC 3.5.1.2). Genes: pdxT (SAMN05443507_108131, A0A1M6PTD7)
  aldehydo-D-ribose 5-phosphate + D-glyceraldehyde 3-phosphate + L-glutamine = pyridoxal 5'-phosphate + L-glutamate + phosphate + 3 H2O + H(+) [RHEA:31507]
  L-glutamine + H2O = L-glutamate + NH4(+) [RHEA:15889]
